Response to iron deficiency

Organism: Corchorus olitorius
Source: Plant Reactome R-COL-9025714

Inferred computationally, by protein orthology, from the curated rice pathway; names of forms and residue numbers follow that pathway's proteins.

Parent pathway: Inorganic nutrients metabolism
Contains the pathways:
- Mugineic acid biosynthesis (followed by: Iron uptake and transport in root vascular system)
- Iron uptake and transport in root vascular system

Participating genes (sub-pathways included) (13): A0A1R3GK17, A0A1R3GKC7, A0A1R3GQ87, A0A1R3GQ93, A0A1R3HVA2, A0A1R3I5U9, A0A1R3J9H1, A0A1R3JSK3, A0A1R3K9K7, A0A1R3K9L3, A0A1R3KQL9, A0A1R3KQM5, A0A1R3KTB8